Riboflavin biosynthesis in Pseudoxanthomonas spadix BD-a59

Class: Cofactor biosynthesis. Proteins placed by automatic annotation (unreviewed entries).

Sub-pathway: 2-hydroxy-3-oxobutyl phosphate from D-ribulose 5-phosphate
Step 1 of 1: 3,4-dihydroxy-2-butanone-4-phosphate synthase (EC 4.1.99.12). Genes: ribB (DSC_02795, G7UW99)
  D-ribulose 5-phosphate = (2S)-2-hydroxy-3-oxobutyl phosphate + formate + H(+) [RHEA:18457]

Sub-pathway: 5-amino-6-(D-ribitylamino)uracil from GTP
Step 1 of 4: GTP cyclohydrolase II (EC 3.5.4.25). Genes: ribA (DSC_04730, G7UPQ9)
  GTP + 4 H2O = 2,5-diamino-6-hydroxy-4-(5-phosphoribosylamino)-pyrimidine + formate + 2 phosphate + 3 H(+) [RHEA:23704]
Step 2 of 4: diaminohydroxyphosphoribosylaminopyrimidine deaminase (EC 3.5.4.26); 5-amino-6-(5-phosphoribosylamino)uracil reductase (EC 1.1.1.193). Genes: DSC_02785 (G7UW97)
  2,5-diamino-6-hydroxy-4-(5-phosphoribosylamino)-pyrimidine + H2O + H(+) = 5-amino-6-(5-phospho-D-ribosylamino)uracil + NH4(+) [RHEA:21868]
  5-amino-6-(5-phospho-D-ribitylamino)uracil + NADP(+) = 5-amino-6-(5-phospho-D-ribosylamino)uracil + NADPH + H(+) [RHEA:17845]

Sub-pathway: riboflavin from 2-hydroxy-3-oxobutyl phosphate and 5-amino-6-(D-ribitylamino)uracil
Step 1 of 2: 6,7-dimethyl-8-ribityllumazine synthase (EC 2.5.1.78). Genes: ribH (DSC_02800, G7UWA0)
  (2S)-2-hydroxy-3-oxobutyl phosphate + 5-amino-6-(D-ribitylamino)uracil = 6,7-dimethyl-8-(1-D-ribityl)lumazine + phosphate + 2 H2O + H(+) [RHEA:26152]

Not placed at a step:
Other members. Genes: DSC_14170 (G7UU44)
